L-tryptophan biosynthesis in Hydrocarboniphaga daqingensis

Class: Amino-acid biosynthesis. Proteins placed by automatic annotation (unreviewed entries).

Sub-pathway: L-tryptophan from chorismate
Step 1 of 5: anthranilate synthase (EC 4.1.3.27). Genes: trpE (SAMN04488068_0688, A0A1M5L444)
  chorismate + L-glutamine = anthranilate + pyruvate + L-glutamate + H(+) [RHEA:21732]
Step 2 of 5: anthranilate phosphoribosyltransferase (EC 2.4.2.18). Genes: trpD (SAMN04488068_0696, A0A1M5L4K1)
  N-(5-phospho-beta-D-ribosyl)anthranilate + diphosphate = 5-phospho-alpha-D-ribose 1-diphosphate + anthranilate [RHEA:11768]
Step 3 of 5: phosphoribosylanthranilate isomerase (EC 5.3.1.24). Genes: trpF (SAMN04488068_2331, A0A1M5PUY6)
  N-(5-phospho-beta-D-ribosyl)anthranilate = 1-(2-carboxyphenylamino)-1-deoxy-D-ribulose 5-phosphate [RHEA:21540]
Step 4 of 5: indole-3-glycerol-phosphate synthase (EC 4.1.1.48). Genes: trpC (SAMN04488068_0697, A0A1M5L4L1)
  1-(2-carboxyphenylamino)-1-deoxy-D-ribulose 5-phosphate + H(+) = (1S,2R)-1-C-(indol-3-yl)glycerol 3-phosphate + CO2 + H2O [RHEA:23476]
Step 5 of 5: tryptophan synthase (EC 4.2.1.20). Genes: trpB (SAMN04488068_2330, A0A1M5PUT6), trpA (SAMN04488068_3203, A0A1M5RTU0)
  (1S,2R)-1-C-(indol-3-yl)glycerol 3-phosphate + L-serine = D-glyceraldehyde 3-phosphate + L-tryptophan + H2O [RHEA:10532]
